7,8-dihydroneopterin triphosphate biosynthesis in Maritalea myrionectae

Class: Cofactor biosynthesis. Proteins placed by automatic annotation (unreviewed entries).

Sub-pathway: 7,8-dihydroneopterin triphosphate from GTP
Step 1 of 1: GTP cyclohydrolase I (EC 3.5.4.16). Genes: folE (MXMO3_01639, A0A2R4MDQ4)
  GTP + H2O = 7,8-dihydroneopterin 3'-triphosphate + formate + H(+) [RHEA:17473]
